# ORUFI02G30350 targets

Organism: Oryza rufipogon
Source: PlantRegMap
Method: promoter scan with the factor's binding motif, no further support

Genes with the motif in their promoter (996):
ORUFI11G08200, ORUFI03G37900, ORUFI08G23420, ORUFI08G03830, ORUFI03G12060, ORUFI01G31790, ORUFI04G14410, ORUFI08G00640, ORUFI07G00960, ORUFI10G19100, ORUFI08G05390, ORUFI07G25360, ORUFI08G18400, ORUFI06G01800, ORUFI07G13860, ORUFI04G00720, ORUFI07G22160, ORUFI11G08620, EPlORUG00000000867, ORUFI02G25080, ORUFI02G09890, ORUFI02G17960, ORUFI06G01400, ORUFI06G11760, ORUFI09G16230,
ORUFI02G34880, ORUFI08G14730, ORUFI07G16160, ORUFI01G07360, ORUFI05G27860, ORUFI02G11890, ORUFI12G02720, ORUFI01G39430, ORUFI05G23180, ORUFI02G14480, ORUFI01G28100, ORUFI05G17150, ORUFI07G23800, ORUFI12G18640, ORUFI08G08810, ORUFI07G10480, ORUFI01G06560, ORUFI07G26230, ORUFI12G15970, ORUFI03G20870, ORUFI03G10080, ORUFI06G05480, ORUFI02G08550, ORUFI10G07900, ORUFI03G02630,
ORUFI10G13840, ORUFI06G18320, ORUFI05G17750, ORUFI03G38280, EPlORUG00000003162, ORUFI07G06060, ORUFI10G03670, ORUFI01G24720, ORUFI10G11290, ORUFI02G33530, ORUFI04G10290, ORUFI02G35850, ORUFI12G08670, ORUFI03G38820, ORUFI08G05870, ORUFI02G08400, ORUFI09G19000, ORUFI11G22100, ORUFI08G05370, ORUFI11G08040, ORUFI03G03060, ORUFI02G13490, ORUFI05G11510, ORUFI01G01240, ORUFI03G39960,
EPlORUG00000001046, ORUFI02G32130, ORUFI03G09370, ORUFI06G25010, ORUFI03G16530, ORUFI07G04250, ORUFI01G24400, ORUFI08G02340, ORUFI08G14890, ORUFI08G02790, ORUFI07G08310, ORUFI08G23330, ORUFI10G16750, ORUFI09G00790, ORUFI02G03760, ORUFI04G26820, ORUFI07G26630, ORUFI03G02120, ORUFI04G25080, ORUFI03G40890, ORUFI02G25890, ORUFI11G06300, ORUFI07G03040, ORUFI12G20490, ORUFI08G18000,
ORUFI07G28250, ORUFI08G21590, ORUFI02G31610, ORUFI05G14280, ORUFI01G32340, ORUFI02G22490, ORUFI06G19350, ORUFI02G13730, ORUFI04G23270, ORUFI11G03830, ORUFI01G46450, ORUFI01G29100, ORUFI09G03550, ORUFI05G00660, ORUFI01G05390, EPlORUG00000002613, ORUFI08G16230, ORUFI01G04810, ORUFI04G17050, ORUFI01G27480, ORUFI04G25410, ORUFI12G05670, ORUFI08G20620, EPlORUG00000000844, ORUFI06G17870,
ORUFI12G04020, ORUFI02G05980, EPlORUG00000000376, ORUFI05G18080, ORUFI05G16370, ORUFI09G05210, ORUFI06G25360, ORUFI03G29740, ORUFI10G11800, ORUFI09G12520, ORUFI08G08820, ORUFI09G18980, ORUFI08G23820, ORUFI04G29210, ORUFI02G20110, ORUFI03G42000, ORUFI03G14500, ORUFI04G17180, EPlORUG00000003068, ORUFI04G01940, ORUFI02G25250, ORUFI09G06700, ORUFI09G14220, ORUFI08G13270, ORUFI07G05130,
ORUFI07G05330, ORUFI02G27090, ORUFI08G16290, ORUFI03G29290, ORUFI03G25070, ORUFI12G13210, ORUFI07G25770, ORUFI07G15450, ORUFI02G21110, ORUFI05G24600, ORUFI12G12760, ORUFI02G19040, ORUFI01G24190, EPlORUG00000002961, ORUFI03G33650, ORUFI07G01460, ORUFI05G10240, ORUFI03G22920, ORUFI05G01780, ORUFI04G16940, ORUFI03G30870, ORUFI01G12760, EPlORUG00000002716, EPlORUG00000002454, ORUFI05G16310,
ORUFI06G11410, ORUFI11G08270, ORUFI12G19440, ORUFI02G26850, ORUFI07G14070, EPlORUG00000001509, ORUFI07G10560, ORUFI10G07430, ORUFI03G33320, ORUFI05G27780, ORUFI01G00430, ORUFI08G07640, ORUFI03G21310, ORUFI07G13000, ORUFI01G22500, ORUFI08G12430, ORUFI02G32050, ORUFI06G21960, ORUFI01G05470, ORUFI03G28930, ORUFI03G43660, ORUFI08G02430, ORUFI04G30080, ORUFI11G22760, ORUFI03G17970,
ORUFI03G35280, ORUFI10G01680, ORUFI09G14120, ORUFI03G17260, ORUFI02G07860, ORUFI01G05590, ORUFI03G09770, ORUFI02G16110, ORUFI05G23050, ORUFI09G19540, ORUFI04G11430, EPlORUG00000002667, ORUFI01G32430, ORUFI10G17750, EPlORUG00000000889, ORUFI09G03480, ORUFI03G29300, ORUFI07G09220, ORUFI11G13300, ORUFI02G08210, ORUFI08G17410, ORUFI02G16600, ORUFI03G30350, ORUFI07G16700, ORUFI07G09170,
ORUFI04G00750, ORUFI12G08830, ORUFI01G38100, ORUFI02G11410, ORUFI12G07680, ORUFI07G13880, EPlORUG00000001773, ORUFI03G10480, ORUFI10G07880, ORUFI01G05800, ORUFI03G11280, ORUFI05G06420, ORUFI04G23930, ORUFI03G25800, ORUFI02G23180, EPlORUG00000002751, ORUFI03G14870, ORUFI08G09250, ORUFI11G10430, ORUFI04G15980, ORUFI11G04740, ORUFI01G23220, ORUFI02G32670, ORUFI06G28970, ORUFI01G19570,
ORUFI01G38510, ORUFI08G14750, ORUFI05G06050, ORUFI02G23830, ORUFI09G03700, ORUFI03G16290, ORUFI07G24160, ORUFI02G16710, ORUFI03G41720, ORUFI03G15620, ORUFI08G09610, ORUFI11G09130, EPlORUG00000000555, ORUFI11G05320, ORUFI06G20870, ORUFI10G13450, ORUFI11G07700, ORUFI07G22010, ORUFI06G04280, ORUFI11G05900, ORUFI01G48340, ORUFI10G03840, ORUFI05G03030, ORUFI02G38790, ORUFI06G25430,
ORUFI08G06580, ORUFI04G03830, ORUFI02G25880, ORUFI05G11130, ORUFI03G20680, ORUFI08G02400, ORUFI01G09530, ORUFI02G21230, ORUFI10G03040, ORUFI12G13400, ORUFI04G18230, ORUFI06G10840, ORUFI07G18740, ORUFI05G24120, ORUFI01G12940, ORUFI05G26500, ORUFI06G09900, ORUFI03G41990, ORUFI08G13740, ORUFI06G03750, ORUFI08G24380, ORUFI10G02960, ORUFI06G10060, ORUFI05G11800, ORUFI01G24910,
ORUFI11G19280, ORUFI10G12650, EPlORUG00000002399, ORUFI05G12700, ORUFI05G01560, ORUFI10G05250, ORUFI07G23130, ORUFI05G07200, ORUFI05G22590, ORUFI02G06200, ORUFI11G21520, ORUFI08G15400, ORUFI01G23450, ORUFI03G28710, ORUFI09G06950, EPlORUG00000000888, ORUFI04G04680, ORUFI02G16330, ORUFI02G09120, ORUFI01G27400, ORUFI01G48750, ORUFI11G10570, ORUFI10G01850, ORUFI01G38680, ORUFI09G13700,
ORUFI01G13450, ORUFI09G20720, ORUFI03G04130, ORUFI04G30470, ORUFI11G11340, ORUFI11G17410, ORUFI10G05810, ORUFI11G22740, ORUFI01G43590, ORUFI03G40320, ORUFI05G29740, EPlORUG00000002754, ORUFI06G05670, ORUFI03G42720, ORUFI02G22090, ORUFI03G32850, ORUFI07G26850, ORUFI10G02030, ORUFI03G31280, ORUFI08G02840, ORUFI02G17480, ORUFI11G20180, ORUFI08G02660, ORUFI03G13100, ORUFI10G03760,
ORUFI04G26950, ORUFI01G34030, ORUFI01G40220, ORUFI01G20980, ORUFI04G12240, ORUFI06G25840, ORUFI04G28250, ORUFI03G26260, ORUFI05G07600, ORUFI06G10580, ORUFI05G13850, ORUFI02G15240, ORUFI05G06450, ORUFI10G01030, ORUFI02G06760, ORUFI05G03280, ORUFI02G20280, ORUFI07G00710, ORUFI01G04700, ORUFI01G45800, ORUFI02G17010, ORUFI03G01050, ORUFI12G14860, ORUFI03G13960, ORUFI01G11640,
ORUFI01G15200, ORUFI01G16180, ORUFI12G13990, ORUFI06G07550, ORUFI03G05820, ORUFI03G43670, ORUFI06G22560, ORUFI02G14290, ORUFI06G08210, ORUFI11G00980, ORUFI08G21700, ORUFI12G18380, ORUFI12G04770, ORUFI06G18370, ORUFI12G20830, ORUFI02G18280, ORUFI08G08480, ORUFI09G09090, ORUFI01G10380, ORUFI06G29410, ORUFI05G28610, ORUFI05G18490, EPlORUG00000000383, ORUFI04G31690, ORUFI03G37230,
ORUFI02G15230, ORUFI07G25310, ORUFI10G03030, ORUFI06G29020, ORUFI04G09700, ORUFI05G29320, ORUFI10G07110, ORUFI01G30340, ORUFI01G44940, ORUFI07G05820, ORUFI06G15920, ORUFI01G18110, ORUFI03G05460, ORUFI10G04290, ORUFI06G20970, ORUFI12G03680, ORUFI06G21800, ORUFI05G03650, ORUFI04G08200, ORUFI02G31670, ORUFI10G13900, ORUFI12G00020, ORUFI08G12330, ORUFI11G15680, ORUFI03G36760,
ORUFI06G09180, ORUFI01G29710, ORUFI12G15160, ORUFI04G05530, ORUFI11G05300, EPlORUG00000000663, ORUFI01G09770, ORUFI05G29950, ORUFI02G10890, ORUFI07G19830, ORUFI07G23240, ORUFI03G19820, ORUFI09G11200, ORUFI08G03860, ORUFI08G07750, ORUFI04G30840, ORUFI02G10920, ORUFI08G09180, ORUFI11G22860, ORUFI08G16640, ORUFI01G06230, ORUFI10G14360, ORUFI08G01570, ORUFI04G13440, ORUFI01G28840,
ORUFI03G11470, ORUFI07G15710, ORUFI10G01340, ORUFI05G18060, ORUFI04G30110, ORUFI02G24670, ORUFI03G01970, ORUFI05G20320, ORUFI09G10060, ORUFI08G25160, ORUFI10G05240, ORUFI06G09660, ORUFI07G00280, ORUFI01G39310, ORUFI02G32310, EPlORUG00000003204, ORUFI05G22410, ORUFI06G22150, ORUFI06G08850, ORUFI09G20650, ORUFI08G16590, ORUFI03G35060, ORUFI03G06910, ORUFI10G18070, ORUFI08G13110,
ORUFI01G19490, ORUFI05G11920, ORUFI05G11810, ORUFI07G21830, ORUFI09G13670, ORUFI03G30550, ORUFI04G08680, ORUFI01G26830, ORUFI11G11190, ORUFI08G18430, ORUFI02G01730, ORUFI12G03040, ORUFI11G18070, ORUFI03G32120, ORUFI03G41130, ORUFI11G05310, ORUFI04G21620, ORUFI06G02980, EPlORUG00000000665, ORUFI08G23500, ORUFI12G10640, ORUFI01G18190, ORUFI09G11910, ORUFI03G27210, ORUFI02G37430,
ORUFI04G02290, ORUFI08G02390, ORUFI12G11380, ORUFI02G27890, ORUFI01G34740, ORUFI01G28520, ORUFI07G11840, ORUFI12G00450, ORUFI01G21230, ORUFI08G14900, ORUFI01G19900, ORUFI09G17400, ORUFI01G30960, EPlORUG00000002450, ORUFI08G22600, ORUFI01G24050, ORUFI07G03490, ORUFI04G23590, ORUFI05G14980, ORUFI06G11890, ORUFI07G17160, ORUFI01G45890, ORUFI02G10980, EPlORUG00000000839, ORUFI05G01990,
ORUFI04G22720, ORUFI12G17220, ORUFI12G02470, ORUFI07G00360, EPlORUG00000002604, ORUFI08G08430, ORUFI04G05780, ORUFI02G05190, ORUFI03G33580, ORUFI05G21010, ORUFI08G17840, ORUFI06G16960, ORUFI01G11760, ORUFI01G40440, ORUFI02G19240, ORUFI05G26580, ORUFI06G13900, ORUFI08G20160, ORUFI08G16710, EPlORUG00000002390, ORUFI03G13120, ORUFI08G20900, ORUFI07G08480, ORUFI05G16770, ORUFI02G40080,
ORUFI01G23150, ORUFI04G14150, ORUFI04G21770, ORUFI02G20380, ORUFI11G16400, ORUFI01G44130, ORUFI05G04750, ORUFI03G38860, ORUFI10G19920, ORUFI04G21850, ORUFI07G11610, ORUFI02G16510, ORUFI03G04740, ORUFI10G18140, ORUFI05G22800, ORUFI09G08140, ORUFI04G04420, ORUFI02G26100, ORUFI03G35480, ORUFI03G18530, ORUFI02G36780, ORUFI02G28830, ORUFI02G17350, ORUFI10G01810, ORUFI05G24280,
ORUFI10G17300, ORUFI10G02500, ORUFI01G00180, ORUFI01G21240, ORUFI05G17880, ORUFI03G04500, ORUFI06G13660, ORUFI11G04750, ORUFI03G12070, EPlORUG00000002729, ORUFI10G03200, ORUFI06G27480, ORUFI03G02000, ORUFI05G12470, ORUFI01G37470, ORUFI03G14310, ORUFI04G06860, ORUFI04G28880, ORUFI07G26220, ORUFI06G10960, EPlORUG00000000081, ORUFI05G18530, ORUFI12G05170, ORUFI09G20560, ORUFI06G18570,
ORUFI07G21610, ORUFI10G20930, ORUFI09G12350, ORUFI10G10790, ORUFI02G15410, ORUFI05G03620, ORUFI02G11380, ORUFI04G18430, EPlORUG00000000414, ORUFI12G04120, ORUFI06G02020, ORUFI03G05470, ORUFI03G26480, ORUFI10G00410, ORUFI08G01540, ORUFI03G13730, ORUFI03G41520, ORUFI02G28890, ORUFI04G11960, ORUFI02G37700, ORUFI04G19810, ORUFI12G07600, ORUFI01G05050, ORUFI04G19970, ORUFI03G20820,
ORUFI02G16620, ORUFI04G02780, ORUFI02G14150, ORUFI11G19620, ORUFI07G07010, ORUFI06G05570, ORUFI11G25560, ORUFI04G15180, ORUFI04G26680, ORUFI12G04780, ORUFI03G26410, ORUFI12G06280, ORUFI04G10190, ORUFI11G04380, ORUFI06G26900, ORUFI04G23850, EPlORUG00000001732, ORUFI08G05310, ORUFI08G21120, ORUFI01G26130, ORUFI06G09040, ORUFI06G24320, ORUFI09G06460, ORUFI07G04530, ORUFI06G09580,
ORUFI04G10170, ORUFI04G02960, ORUFI01G00870, ORUFI01G15180, ORUFI11G23580, ORUFI02G34990, ORUFI11G05770, ORUFI06G04380, ORUFI04G04440, ORUFI02G34200, ORUFI07G10550, ORUFI01G25920, ORUFI10G10080, ORUFI07G23340, ORUFI02G22700, ORUFI09G22160, ORUFI03G34850, ORUFI04G12770, ORUFI02G06770, ORUFI03G24440, ORUFI10G14610, ORUFI10G08110, ORUFI03G17550, ORUFI05G03240, ORUFI01G13490,
ORUFI09G00840, ORUFI06G10930, ORUFI03G02650, ORUFI09G08730, ORUFI10G14320, ORUFI10G14240, ORUFI03G04510, ORUFI02G33240, ORUFI07G23840, ORUFI05G06100, ORUFI06G08900, ORUFI04G30850, ORUFI02G26110, ORUFI07G03480, ORUFI02G18050, ORUFI07G02150, ORUFI11G14810, ORUFI06G05690, ORUFI06G16610, ORUFI02G18730, ORUFI07G18880, ORUFI02G09110, ORUFI02G26530, ORUFI02G07120, ORUFI07G04680,
ORUFI11G23500, ORUFI06G29220, ORUFI11G05750, ORUFI04G24290, ORUFI03G12110, ORUFI07G26210, ORUFI01G25720, ORUFI01G21540, ORUFI10G09000, ORUFI02G26040, ORUFI01G36810, ORUFI03G07210, ORUFI02G33790, ORUFI03G24140, ORUFI01G42140, ORUFI07G19230, ORUFI02G09800, ORUFI07G03550, ORUFI10G17310, ORUFI01G45920, ORUFI03G14830, ORUFI01G37540, ORUFI01G43040, ORUFI06G02120, ORUFI05G05010,
ORUFI02G19080, ORUFI12G21570, ORUFI02G32610, ORUFI11G21550, ORUFI05G21220, ORUFI01G05340, ORUFI06G15070, ORUFI02G01780, ORUFI02G13590, ORUFI08G18480, ORUFI12G18850, ORUFI01G13750, ORUFI08G21880, ORUFI03G21030, ORUFI03G43280, ORUFI08G23510, ORUFI06G10450, ORUFI03G06470, ORUFI04G22020, ORUFI10G10310, ORUFI02G03440, ORUFI01G05070, ORUFI06G02760, ORUFI04G31700, ORUFI12G16530,
ORUFI12G18760, ORUFI09G01630, ORUFI04G19920, ORUFI09G19430, EPlORUG00000002603, ORUFI03G11790, ORUFI10G15960, ORUFI02G06610, ORUFI08G25230, ORUFI03G17150, EPlORUG00000001529, ORUFI07G07100, ORUFI03G12590, ORUFI09G17150, ORUFI10G12020, ORUFI08G17730, ORUFI01G04800, ORUFI08G09430, ORUFI05G23730, ORUFI12G07350, ORUFI10G17240, ORUFI03G09540, ORUFI06G19050, ORUFI10G13630, ORUFI02G26770,
ORUFI10G11740, ORUFI12G00160, ORUFI05G12640, ORUFI03G15640, ORUFI03G10630, ORUFI01G08640, ORUFI02G19860, ORUFI08G17990, ORUFI07G16460, ORUFI05G04070, ORUFI01G34540, ORUFI09G17130, ORUFI08G03260, ORUFI12G13220, ORUFI01G18660, ORUFI01G14830, ORUFI12G08900, ORUFI03G25060, ORUFI04G03000, ORUFI01G11590, ORUFI08G01180, ORUFI03G37990, ORUFI07G10630, ORUFI02G24150, ORUFI08G16280,
ORUFI01G37960, ORUFI09G20050, ORUFI02G20370, ORUFI06G12750, ORUFI06G09130, ORUFI06G28950, ORUFI11G08880, ORUFI05G15800, ORUFI03G29900, ORUFI05G23620, ORUFI08G17680, ORUFI06G23140, ORUFI11G12210, ORUFI01G04210, ORUFI12G13820, ORUFI08G22000, ORUFI08G18470, ORUFI09G00930, ORUFI12G09700, ORUFI03G41830, ORUFI08G16150, ORUFI07G26290, ORUFI06G02380, ORUFI06G00780, ORUFI07G19320,
ORUFI08G00420, ORUFI12G17190, ORUFI11G23940, ORUFI01G06010, ORUFI06G14720, ORUFI12G18540, ORUFI01G17640, ORUFI02G08960, ORUFI01G05830, ORUFI07G03830, ORUFI04G19120, ORUFI08G06530, ORUFI03G40530, ORUFI11G08190, ORUFI08G15070, ORUFI01G42920, ORUFI08G01260, ORUFI10G06920, ORUFI03G04010, ORUFI02G17110, ORUFI09G00180, ORUFI03G31980, ORUFI01G37740, ORUFI01G16320, ORUFI08G12910,
ORUFI07G21020, ORUFI01G26420, ORUFI01G37530, ORUFI01G35180, ORUFI12G06800, ORUFI12G03100, ORUFI09G20150, ORUFI11G18440, ORUFI09G19090, ORUFI04G19840, ORUFI01G24210, ORUFI12G07410, ORUFI05G00650, ORUFI02G11950, ORUFI02G21550, ORUFI09G01280, ORUFI01G14190, ORUFI01G22220, ORUFI02G12260, ORUFI08G02580, ORUFI02G30890, ORUFI10G04090, ORUFI01G20970, ORUFI07G23710, EPlORUG00000000247,
ORUFI08G11560, ORUFI02G37860, ORUFI10G10880, EPlORUG00000000667, ORUFI01G16420, ORUFI12G02560, ORUFI06G03640, ORUFI07G16350, ORUFI02G38780, ORUFI02G20730, EPlORUG00000000719, ORUFI06G21010, ORUFI06G20120, ORUFI01G43080, ORUFI04G12590, ORUFI09G09740, ORUFI11G08610, ORUFI01G30170, ORUFI12G14830, ORUFI05G25660, ORUFI08G07600, ORUFI12G11170, ORUFI10G01540, ORUFI06G29300, ORUFI01G19300,
ORUFI02G21690, ORUFI07G07800, ORUFI02G40090, ORUFI02G36590, ORUFI09G19710, ORUFI02G14100, ORUFI03G00080, ORUFI06G24100, ORUFI06G27600, ORUFI03G41210, ORUFI06G22720, ORUFI08G07380, ORUFI12G12110, ORUFI11G09360, ORUFI12G20780, ORUFI06G09860, ORUFI05G28760, ORUFI07G12950, ORUFI09G02670, ORUFI03G05390, ORUFI01G38700, ORUFI01G40100, ORUFI05G04400, ORUFI08G20990, ORUFI01G08860,
ORUFI02G04960, ORUFI01G14450, ORUFI03G16620, ORUFI08G09790, ORUFI05G00280, ORUFI01G17510, ORUFI04G01920, ORUFI01G09170, ORUFI01G37480, ORUFI06G26270, ORUFI02G16560, ORUFI01G27590, ORUFI01G45180, ORUFI08G20560, ORUFI05G19910, ORUFI01G33000, ORUFI06G27620, ORUFI11G12580, ORUFI11G10130, ORUFI01G39650, ORUFI01G25200, ORUFI05G27390, ORUFI04G23790, ORUFI01G29330, ORUFI11G05370,
ORUFI08G01430, ORUFI02G24140, ORUFI03G39090, ORUFI07G17330, ORUFI07G05810, ORUFI01G31580, ORUFI09G01730, ORUFI04G22280, ORUFI05G11820, ORUFI12G04520, ORUFI07G26280, ORUFI12G17370, ORUFI01G26630, ORUFI11G09470, ORUFI09G14730, ORUFI01G35870, ORUFI06G09240, ORUFI07G26600, ORUFI01G15170, ORUFI02G24590, ORUFI08G02500, ORUFI03G28610, ORUFI01G06170, ORUFI10G08290, ORUFI07G02510,
EPlORUG00000000804, ORUFI01G16710, ORUFI12G17740, ORUFI09G14370, ORUFI01G38840, ORUFI04G08610, ORUFI09G03440, ORUFI05G19000, ORUFI11G23570, ORUFI07G07050, ORUFI09G14420, ORUFI03G20580, ORUFI01G47830, ORUFI01G43030, ORUFI02G38110, ORUFI04G04050, ORUFI11G03230, ORUFI08G24010, ORUFI02G32550, ORUFI01G27880, ORUFI08G19490
